# Usp10
Organism: Mus musculus (translated from human by orthology)
Evidence: text mining, prediction, high-throughput screens or automatic expansion of pathway diagrams; not curated as such by hand
Identifier: P52479
Protein name: Ubiquitin carboxyl-terminal hydrolase 10

Text-mined or predicted regulation:
- Transcription factors without a cited paper, each regulates transcription of Usp10: Arid3a, Atf7, Bach1, Bach2, Cebpg, Creb1, Esrra, Etv1, Fli1, Gm28047, Hnf4g, Hoxb13, Mafb, Maff, Mafk, Max, Meis1, Meis2, Mnt, Ncoa3, Nfatc1, Nfe2, Nfe2l2, Nfyb, Nr5a2, Pbx2, Pgr, Rela, Snai2, Zfp384, Znf24 [ReMap, DoRothEA confidence D]; Cebpa, Esr1, Foxa1, Spi1, Stat1, Tfap2c [PAZAR, ReMap, DoRothEA confidence B]; Ctcf [ARACNe-GTEx, PAZAR, DoRothEA confidence D]; E2f1, E2f4, Egr1, Ets1, Fos, Gata2, Gata3, Hnf4a, Mitf, Sox2 [PAZAR, DoRothEA confidence D]